Phosphatidylethanolamine biosynthesis in Rhodococcus maanshanensis

Class: Phospholipid metabolism. Proteins placed by automatic annotation (unreviewed entries).

Sub-pathway: phosphatidylethanolamine from CDP-diacylglycerol
Step 2 of 2: phosphatidylserine decarboxylase (EC 4.1.1.65). Genes: psd (SAMN05444583_12210, A0A1H7VH38)
  a 1,2-diacyl-sn-glycero-3-phospho-L-serine + H(+) = a 1,2-diacyl-sn-glycero-3-phosphoethanolamine + CO2 [RHEA:20828]
